# Acinetobacter baumannii 7835

Carbohydrate-active enzymes of this genome, by CAZy family (locus or protein name [GenBank protein]).
Taxonomy ID: 470
Lineage: cellular organisms; Bacteria; Pseudomonadati; Pseudomonadota; Gammaproteobacteria; Moraxellales; Moraxellaceae; Acinetobacter; Acinetobacter calcoaceticus/baumannii complex
Glycoside Hydrolases (GH) in 23 proteins; GlycosylTransferases (GT) in 24 proteins; Carbohydrate Esterases (CE) in 3 proteins; Carbohydrate-Binding Modules (CBM) in 4 proteins

GH3 (1): Aba7835_17060 [QFY70250.1]
GH23 (8): Aba7835_14005 [QFY69710.1]; Aba7835_20100 [QFY70976.1]; Aba7835_04200 [QFY67909.1]; Aba7835_20205 [QFY70997.1]; Aba7835_02390 [QFY67596.1]; Aba7835_04220 [QFY67912.1]; Aba7835_18630 [QFY70534.1]; Aba7835_10895 [QFY69137.1]
GH23+CBM50+CBM50+CBM50+CBM50+CBM50+CBM50+CBM50+CBM50 (1): Aba7835_13830 [QFY69680.1]
GH24 (2): Aba7835_16560 [QFY70156.1]; Aba7835_10855 [QFY69130.1]
GH25 (1): Aba7835_18585 [QFY70525.1]
GH103 (2): Aba7835_06050 (MltB) [QFY68250.1]; Aba7835_19565 [QFY70896.1]
GH108 (5): Aba7835_13250 [QFY69570.1]; Aba7835_06445 [QFY68328.1]; Aba7835_13185 (fragment) [QFY69559.1]; Aba7835_13970 [QFY69703.1]; Aba7835_05835 [QFY68213.1]
GHnc (2): Aba7835_04710 (MltG) [QFY68004.1]; Aba7835_06045 [QFY68249.1]
GT2 (7): Aba7835_06925 [QFY68413.1]; Aba7835_07275 (PgaC) [QFY68479.1]; Aba7835_04920 [QFY68041.1]; Aba7835_04420 [QFY67947.1]; Aba7835_02820 [QFY67666.1]; Aba7835_19250 [QFY70643.1]; Aba7835_14790 (PgaC) [QFY69850.1]
GT4 (5): Aba7835_17370 [QFY70306.1]; Aba7835_19255 [QFY70644.1]; Aba7835_02825 [QFY67667.1]; Aba7835_17050 [QFY70248.1]; Aba7835_19270 (fragment) [QFY70647.1]
GT19 (1): Aba7835_10485 [QFY69063.1]
GT20 (1): Aba7835_15545 [QFY70858.1]
GT25 (2): Aba7835_02835 [QFY67669.1]; Aba7835_02840 [QFY67670.1]
GT28 (1): Aba7835_00760 [QFY67307.1]
GT30 (1): Aba7835_00885 [QFY67332.1]
GT51 (3): Aba7835_14540 (MtgA) [QFY69806.1]; Aba7835_01510 [QFY70729.1]; Aba7835_06610 (MrcB) [QFY68358.1]
GT119 (2): Aba7835_06055 (RodA) [QFY68251.1]; Aba7835_18290 (FtsW) [QFY70470.1]
GT122 (1): Aba7835_19260 [QFY70645.1]
CE4 (1): Aba7835_00685 (PuuE) [QFY67292.1]
CE4+GH153 (1): Aba7835_14795 (PgaB) [QFY69851.1]
CE11 (1): Aba7835_00790 [QFY67313.1]
CBM50 (3): Aba7835_15460 (LysM) [QFY69967.1]; Aba7835_18700 [QFY70543.1]; Aba7835_05205 [QFY68098.1]